# Toluene degradation - Mycobacterium heckeshornense
KEGG pathway mhek00623
Organism: Mycobacterium heckeshornense (Prokaryotes > Bacteria > Actinomycetota > Mycobacterium)
Derived from the reference map by orthology, which does not show that the pathway is active here.
Class: Metabolism > Xenobiotics biodegradation and metabolism

Reactions
* E-Phenylitaconyl-CoA => (2S)-[(R)-Hydroxy(phenyl)methyl]succinyl-CoA. E-Phenylitaconyl-CoA + H2O <=> (2S)-[(R)-Hydroxy(phenyl)methyl]succinyl-CoA (R05599, EC 4.2.1.180). Catalysed by (E)-benzylidenesuccinyl-CoA hydratase: paaG_1 (JMUB5695_00854).
* 3-Chloro-2-methyldienelactone => 3-Chloro-2-methylmaleylacetate. 3-Chloro-2-methyldienelactone + H2O <=> 3-Chloro-2-methylmaleylacetate (R09220, EC 3.1.1.45). Catalysed by carboxymethylenebutenolidase: JMUB5695_00833, clcD_1 (JMUB5695_02284), clcD_2 (JMUB5695_03186).
* 2-Chloro-5-methyl-cis-dienelactone => 2-Chloro-5-methylmaleylacetate. 2-Chloro-5-methyl-cis-dienelactone + H2O <=> 2-Chloro-5-methylmaleylacetate (R09222, EC 3.1.1.45). Catalysed by carboxymethylenebutenolidase: JMUB5695_00833, clcD_1, clcD_2.
